# Mycolic acid biosynthesis - Candidatus Campylobacter infans
KEGG pathway cinf00074
Organism: Candidatus Campylobacter infans (Prokaryotes > Bacteria > Campylobacterota > Campylobacter)
Derived from the reference map by orthology, which does not show that the pathway is active here.
Class: Metabolism > Lipid metabolism

## Reactions
  Malonyl-CoA + Acyl-carrier protein => Malonyl-[acyl-carrier protein]. Malonyl-CoA + Acyl-carrier protein <=> CoA + Malonyl-[acyl-carrier protein] (R01626, EC 2.3.1.39). Catalysed by [acyl-carrier-protein] S-malonyltransferase: fabD (CINF_0162).
  Apo-[acyl-carrier protein] => Acyl-carrier protein. CoA + Apo-[acyl-carrier protein] <=> Adenosine 3',5'-bisphosphate + Acyl-carrier protein (R01625, EC 2.7.8.7). Catalysed by holo-[acyl-carrier protein] synthase: acpS (CINF_1162).

## Other genes on the map
  acpP1 (CINF_0047): acyl carrier protein [K02078]
